Trehalose biosynthesis in Pigmentiphaga humi

Class: Glycan biosynthesis. Proteins placed by automatic annotation (unreviewed entries).

Member: trehalose-phosphatase (EC 3.1.3.12). Genes: otsB (PIGHUM_01703, A0A3P4B1R5)
  alpha,alpha-trehalose 6-phosphate + H2O = alpha,alpha-trehalose + phosphate [RHEA:23420]
Other members. Genes: treZ (PIGHUM_02836, A0A3P4B520)
